Organism: Companilactobacillus paralimentarius DSM 13238 = JCM 10415. Proteins placed by automatic annotation (unreviewed entries).

Sub-pathway: 5-phospho-alpha-D-ribose 1-diphosphate from D-ribose 5-phosphate (route I)
Step 1 of 1: ribose-phosphate diphosphokinase (EC 2.7.6.1). Genes: prs (FD33_GL000768, A0A0R1PAG6)
  D-ribose 5-phosphate + ATP = 5-phospho-alpha-D-ribose 1-diphosphate + AMP + H(+) [RHEA:15609]

Pathway: 5-phospho-alpha-D-ribose 1-diphosphate biosynthesis (metabolic intermediate biosynthesis) in Companilactobacillus paralimentarius DSM 13238 = JCM 10415.
